MapMan bin: Secondary metabolism > terpenoids > terpene biosynthesis > triterpenoid synthase
Species: Oryza brachyantha
Database: MapMan bin assignment (PLAZA 5.0)
Identifier: 9.1.4.3
Parent bin: Secondary metabolism > terpenoids > terpene biosynthesis

Genes assigned to this bin (6):
OB06G23230, LOC102707332, LOC102701306, LOC102707275, OB02G12960, LOC102721561
